Organism: Digitaria exilis
Source: MapMan bin assignment (PLAZA 5.0)

Genes assigned to this bin (1):
- Dexi4B01G0001950

MapMan bin: Cell cycle organisation > cytokinesis > cell-plate formation > alpha-AURORA kinase activator (TPXL2/3)
Identifier: 13.4.2.2
Parent bin: Cell cycle organisation > cytokinesis > cell-plate formation
